# Aminobenzoate degradation - Corynebacterium massiliense
KEGG pathway cmas00627
Organism: Corynebacterium massiliense (Prokaryotes > Bacteria > Actinomycetota > Corynebacterium)
Projected from a reference pathway through KEGG orthologs, so not all of it need apply to this organism.
Class: Metabolism > Xenobiotics biodegradation and metabolism

[Reactions]
* Benzoyl phosphate => Benzoate. Benzoyl phosphate + H2O <=> Benzoate + Orthophosphate (R01421, EC 3.6.1.7). Catalysed by acylphosphatase: acyP (CMASS_06790).
* Parathion => Paraoxon. Parathion + [Reduced NADPH---hemoprotein reductase] + Oxygen <=> Paraoxon + [Oxidized NADPH---hemoprotein reductase] + Sulfur + H2O (R05259, EC 1.14.14.1). Catalysed by cytochrome P450 / NADPH-cytochrome P450 reductase: CMASS_09135.
